A KEGG organism pathway
Organism: Staphylococcus roterodami (Prokaryotes > Bacteria > Bacilli > Staphylococcus)
The steps and any description are KEGG's general ones. This genome's genes are matched to them by orthology.

Reaction sequence 1 (genes listed for only part of it):
(1) Triacylglycerol => 1,2-Diacyl-sn-glycerol. Triacylglycerol + H2O <=> 1,2-Diacyl-sn-glycerol + Fatty acid (R02250, EC 3.1.1.3). Catalysed by triacylglycerol lipase: ML435_01380, lip1 (ML435_12900).
(2) 1,2-Diacyl-sn-glycerol => 1-Acylglycerol. 1,2-Diacyl-sn-glycerol + H2O <=> 1-Acylglycerol + Fatty acid (R02687, EC 3.1.1.3). Catalysed by triacylglycerol lipase: ML435_01380, lip1.
(3) 1-Acylglycerol => Glycerol. Reaction R01351. No gene is listed for this step.

Further reactions:
  1-Acyl-sn-glycerol 3-phosphate => Phosphatidate. Phosphatidate + CoA <=> 1-Acyl-sn-glycerol 3-phosphate + Acyl-CoA (R02241, EC 2.3.1.51). Catalysed by 1-acyl-sn-glycerol-3-phosphate acyltransferase: ML435_08100.
  Glycerol => sn-Glycerol 3-phosphate. ATP + Glycerol <=> ADP + sn-Glycerol 3-phosphate (R00847, EC 2.7.1.30). Catalysed by glycerol kinase: glpK (ML435_05985).
  Acyl phosphate + sn-Glycerol 3-phosphate => 1-Acyl-sn-glycerol 3-phosphate. Acyl phosphate + sn-Glycerol 3-phosphate <=> 1-Acyl-sn-glycerol 3-phosphate + Orthophosphate (R12241, EC 2.3.1.275). Catalysed by acyl phosphate:glycerol-3-phosphate acyltransferase: plsY (ML435_06275).
  1,2-Diacyl-sn-glycerol => Phosphatidate. ATP + 1,2-Diacyl-sn-glycerol <=> ADP + Phosphatidate (R02240, EC 2.7.1.107). Catalysed by diacylglycerol kinase (ATP): ML435_09395.
  1,2-Diacyl-sn-glycerol => 3-D-Glucosyl-1,2-diacylglycerol. UDP-glucose + 1,2-Diacyl-sn-glycerol <=> UDP + 3-D-Glucosyl-1,2-diacylglycerol (R02689, EC 2.4.1.315). Catalysed by processive 1,2-diacylglycerol beta-glucosyltransferase: ML435_04590.
  3-D-Glucosyl-1,2-diacylglycerol => Diglucosyldiacylglycerol. 3-D-Glucosyl-1,2-diacylglycerol + UDP-glucose <=> Diglucosyldiacylglycerol + UDP (R04377, EC 2.4.1.315). Catalysed by processive 1,2-diacylglycerol beta-glucosyltransferase: ML435_04590.
  Diglucosyldiacylglycerol => Glycerophosphoglycoglycerolipid. Phosphatidylglycerol + Diglucosyldiacylglycerol <=> 1,2-Diacyl-sn-glycerol + Glycerophosphoglycoglycerolipid (R05081, EC 2.7.8.20). Catalysed by lipoteichoic acid synthase: ltaS (ML435_03400).
  alpha-Kojibiosyldiacylglycerol => Glycerophosphoglycoglycerolipid. Phosphatidylglycerol + alpha-Kojibiosyldiacylglycerol <=> 1,2-Diacyl-sn-glycerol + Glycerophosphoglycoglycerolipid (R10849, EC 2.7.8.20). Catalysed by lipoteichoic acid synthase: ltaS.
  Glycerone => Glycerone phosphate. Phosphoenolpyruvate + Glycerone <=> Pyruvate + Glycerone phosphate (R01012, EC 2.7.1.121). Catalysed by phosphoenolpyruvate---glycerone phosphotransferase subunit DhaK: dhaK (ML435_03055); phosphoenolpyruvate---glycerone phosphotransferase subunit DhaL: dhaL (ML435_03060); phosphoenolpyruvate---glycerone phosphotransferase subunit DhaM: ML435_03065.
  D-Glyceraldehyde <=> D-Glycerate. D-Glyceraldehyde + NAD+ + H2O <=> D-Glycerate + NADH + H+ (R01752, EC 1.2.1.3). Catalysed by aldehyde dehydrogenase (NAD+): ML435_00665, ML435_10130.
  D-Glycerate => 2-Phospho-D-glycerate. D-Glycerate + ATP <=> 2-Phospho-D-glycerate + ADP (R08572, EC 2.7.1.165). Catalysed by glycerate 2-kinase: ML435_03520, ML435_11700.
  Acyl-[acyl-carrier protein] => Acyl phosphate. Acyl-[acyl-carrier protein] + Orthophosphate <=> Acyl phosphate + Acyl-carrier protein (R12240, EC 2.3.1.274). Catalysed by phosphate acyltransferase: plsX (ML435_05640).

Name of this pathway: Glycerolipid metabolism - Staphylococcus roterodami
KEGG pathway srot00561
Class: Metabolism > Lipid metabolism
